# FLA7
Organism: Arabidopsis thaliana
Protein name: Fasciclin-like arabinogalactan protein 7

Ligands in cell-cell communication lists:
AGP30 (Non-classical arabinogalactan protein 30): listed by PlantPhoneDB; from STRING
AGP31 (Non-classical arabinogalactan protein 31): listed by PlantPhoneDB; from STRING
AT3G22800: listed by PlantPhoneDB; from STRING
FLA15 (Fasciclin-like arabinogalactan protein 15): listed by PlantPhoneDB; from STRING
FLA16 (Fasciclin-like arabinogalactan protein 16): listed by PlantPhoneDB; from STRING
PELPK1 (Protein PELPK1): listed by PlantPhoneDB; from STRING
SKU5 (Monocopper oxidase-like protein SKU5): listed by PlantPhoneDB; from STRING